Pyridoxine 5'-phosphate biosynthesis in Eleutherodactylus coqui

Class: Cofactor biosynthesis. Proteins placed by automatic annotation (unreviewed entries).

Sub-pathway: pyridoxine 5'-phosphate from D-erythrose 4-phosphate
Step 3 of 5: phosphoserine transaminase (EC 2.6.1.52). Genes: GDO78_006930 (A0A8J6FFG3)
  O-phospho-L-serine + 2-oxoglutarate = 3-phosphooxypyruvate + L-glutamate [RHEA:14329]
  4-(phosphooxy)-L-threonine + 2-oxoglutarate = (R)-3-hydroxy-2-oxo-4-phosphooxybutanoate + L-glutamate [RHEA:16573]
